Organism: Petunia inflata
Source: PlantRegMap (part 3 of 6)
Method: promoter scan with the factor's binding motif, no further support

Genes with the motif in their promoter, continued:
Peinf101Scf00522g02002, Peinf101Scf00522g03017, Peinf101Scf00522g04017, Peinf101Scf00522g04018, Peinf101Scf00522g04021, Peinf101Scf00522g05005, Peinf101Scf00523g01007, Peinf101Scf00523g01015, Peinf101Scf00523g12007, Peinf101Scf00525g01001, Peinf101Scf00525g02019, Peinf101Scf00526g01017, Peinf101Scf00526g04007, Peinf101Scf00526g04015, Peinf101Scf00526g05004, Peinf101Scf00527g02006, Peinf101Scf00527g08021, Peinf101Scf00527g14018, Peinf101Scf00527g16002, Peinf101Scf00527g18014, Peinf101Scf00527g19008, Peinf101Scf00528g02006, Peinf101Scf00530g00008, Peinf101Scf00530g01011, Peinf101Scf00530g01012,
Peinf101Scf00530g02012, Peinf101Scf00530g03009, Peinf101Scf00531g00001, Peinf101Scf00531g01018, Peinf101Scf00532g08006, Peinf101Scf00534g01012, Peinf101Scf00536g00008, Peinf101Scf00536g03007, Peinf101Scf00536g04016, Peinf101Scf00536g06020, Peinf101Scf00536g10006, Peinf101Scf00536g14016, Peinf101Scf00536g14017, Peinf101Scf00536g14019, Peinf101Scf00536g14023, Peinf101Scf00536g15020, Peinf101Scf00536g15028, Peinf101Scf00537g05004, Peinf101Scf00537g15010, Peinf101Scf00538g01003, Peinf101Scf00539g00003, Peinf101Scf00540g00019, Peinf101Scf00540g01019, Peinf101Scf00540g02006, Peinf101Scf00540g03003,
Peinf101Scf00540g03015, Peinf101Scf00540g04024, Peinf101Scf00540g04025, Peinf101Scf00540g05026, Peinf101Scf00540g07029, Peinf101Scf00540g07037, Peinf101Scf00540g08045, Peinf101Scf00540g08049, Peinf101Scf00540t05001, Peinf101Scf00542g00008, Peinf101Scf00543g01013, Peinf101Scf00543g01019, Peinf101Scf00543g02008, Peinf101Scf00543g08004, Peinf101Scf00543g11005, Peinf101Scf00543g17004, Peinf101Scf00543t01001, Peinf101Scf00544g00012, Peinf101Scf00544g03002, Peinf101Scf00544g03016, Peinf101Scf00545g01034, Peinf101Scf00545g02013, Peinf101Scf00545g03017, Peinf101Scf00545g05007, Peinf101Scf00545g06014,
Peinf101Scf00545g08015, Peinf101Scf00545g08023, Peinf101Scf00546g02018, Peinf101Scf00546g03017, Peinf101Scf00546g06023, Peinf101Scf00546g06024, Peinf101Scf00548g02019, Peinf101Scf00549g00014, Peinf101Scf00549g02007, Peinf101Scf00549g06023, Peinf101Scf00551g00007, Peinf101Scf00551g01002, Peinf101Scf00551g01018, Peinf101Scf00552g04024, Peinf101Scf00552g04025, Peinf101Scf00553g00015, Peinf101Scf00554g01023, Peinf101Scf00554g01024, Peinf101Scf00554g03005, Peinf101Scf00554g06024, Peinf101Scf00555g02015, Peinf101Scf00556g01008, Peinf101Scf00557g01002, Peinf101Scf00557g01003, Peinf101Scf00557g01022,
Peinf101Scf00557g07012, Peinf101Scf00557g10012, Peinf101Scf00558g00010, Peinf101Scf00558g00011, Peinf101Scf00558g01021, Peinf101Scf00558g02016, Peinf101Scf00558g02017, Peinf101Scf00558g03019, Peinf101Scf00558g05015, Peinf101Scf00558g08002, Peinf101Scf00558g09007, Peinf101Scf00559g01013, Peinf101Scf00559g04018, Peinf101Scf00559g05002, Peinf101Scf00559g08008, Peinf101Scf00559g11008, Peinf101Scf00559g12006, Peinf101Scf00559g14003, Peinf101Scf00559g14018, Peinf101Scf00559g16010, Peinf101Scf00559g17001, Peinf101Scf00559g17002, Peinf101Scf00559g18002, Peinf101Scf00559g19013, Peinf101Scf00562g01002,
Peinf101Scf00562g01008, Peinf101Scf00562g02017, Peinf101Scf00562g07004, Peinf101Scf00564g00015, Peinf101Scf00564g03026, Peinf101Scf00564g08008, Peinf101Scf00564g11008, Peinf101Scf00564g13001, Peinf101Scf00565g04003, Peinf101Scf00565g10012, Peinf101Scf00567g02043, Peinf101Scf00567g02046, Peinf101Scf00567g02048, Peinf101Scf00567g02049, Peinf101Scf00567g02057, Peinf101Scf00567g03009, Peinf101Scf00567g03016, Peinf101Scf00567g03050, Peinf101Scf00567g04009, Peinf101Scf00567g04039, Peinf101Scf00567g06035, Peinf101Scf00569g06025, Peinf101Scf00569g06026, Peinf101Scf00569g09013, Peinf101Scf00569t09001,
Peinf101Scf00570g00009, Peinf101Scf00570g04022, Peinf101Scf00570g05016, Peinf101Scf00570g07008, Peinf101Scf00571g04011, Peinf101Scf00571g06003, Peinf101Scf00571g11009, Peinf101Scf00571g12005, Peinf101Scf00571g14013, Peinf101Scf00571g14015, Peinf101Scf00571g18008, Peinf101Scf00571g20004, Peinf101Scf00571g22009, Peinf101Scf00571g23005, Peinf101Scf00571g26011, Peinf101Scf00571g27009, Peinf101Scf00571g28006, Peinf101Scf00575g00011, Peinf101Scf00575g01030, Peinf101Scf00575g04021, Peinf101Scf00575g05025, Peinf101Scf00575g07032, Peinf101Scf00575g07035, Peinf101Scf00576g00008, Peinf101Scf00576g01016,
Peinf101Scf00576g06007, Peinf101Scf00576g06009, Peinf101Scf00576g06015, Peinf101Scf00576g06029, Peinf101Scf00576g06031, Peinf101Scf00577g03006, Peinf101Scf00577g05016, Peinf101Scf00577g07002, Peinf101Scf00577g09011, Peinf101Scf00578g02018, Peinf101Scf00578g03013, Peinf101Scf00578g04018, Peinf101Scf00578g05007, Peinf101Scf00579g00015, Peinf101Scf00579g01026, Peinf101Scf00580g03011, Peinf101Scf00580g04016, Peinf101Scf00580g04017, Peinf101Scf00582g03022, Peinf101Scf00582g03026, Peinf101Scf00584g00011, Peinf101Scf00585g00015, Peinf101Scf00586g01015, Peinf101Scf00586g03001, Peinf101Scf00586g05004,
Peinf101Scf00586g05006, Peinf101Scf00586g06011, Peinf101Scf00586g08015, Peinf101Scf00586g09006, Peinf101Scf00586g10024, Peinf101Scf00586g10027, Peinf101Scf00586g11001, Peinf101Scf00586g11002, Peinf101Scf00588g00022, Peinf101Scf00590g06002, Peinf101Scf00590g10007, Peinf101Scf00590g10019, Peinf101Scf00590g12016, Peinf101Scf00590g13006, Peinf101Scf00590g20035, Peinf101Scf00590g24005, Peinf101Scf00590g25004, Peinf101Scf00590g25023, Peinf101Scf00590g26019, Peinf101Scf00590g33014, Peinf101Scf00590g38002, Peinf101Scf00590g38012, Peinf101Scf00590g38013, Peinf101Scf00590g40011, Peinf101Scf00590g41007,
Peinf101Scf00590g44006, Peinf101Scf00590t24001, Peinf101Scf00591g00008, Peinf101Scf00592g00005, Peinf101Scf00594g00001, Peinf101Scf00594g01001, Peinf101Scf00594g02002, Peinf101Scf00594g02003, Peinf101Scf00594g02006, Peinf101Scf00594g02019, Peinf101Scf00594g07011, Peinf101Scf00594g08003, Peinf101Scf00594g08016, Peinf101Scf00594g10013, Peinf101Scf00594g11015, Peinf101Scf00594g11024, Peinf101Scf00594g11026, Peinf101Scf00594g12009, Peinf101Scf00594g14030, Peinf101Scf00594g18004, Peinf101Scf00594g21019, Peinf101Scf00594g22021, Peinf101Scf00596g02018, Peinf101Scf00597g00020, Peinf101Scf00599g02001,
Peinf101Scf00600g01001, Peinf101Scf00600g03008, Peinf101Scf00600g05003, Peinf101Scf00600g07016, Peinf101Scf00600g09021, Peinf101Scf00604g00011, Peinf101Scf00604g00013, Peinf101Scf00604g01002, Peinf101Scf00604g01022, Peinf101Scf00604g05004, Peinf101Scf00605g00029, Peinf101Scf00606g01021, Peinf101Scf00606g02004, Peinf101Scf00606g02020, Peinf101Scf00606g03009, Peinf101Scf00606g03014, Peinf101Scf00606g03020, Peinf101Scf00606g03026, Peinf101Scf00606g04016, Peinf101Scf00606g04020, Peinf101Scf00606g04025, Peinf101Scf00606g05029, Peinf101Scf00606g06013, Peinf101Scf00606g08019, Peinf101Scf00606g08020,
Peinf101Scf00606g09006, Peinf101Scf00606g10010, Peinf101Scf00606g10027, Peinf101Scf00606g10032, Peinf101Scf00606g10037, Peinf101Scf00609g01008, Peinf101Scf00609g06001, Peinf101Scf00609g06008, Peinf101Scf00610g08019, Peinf101Scf00610g10016, Peinf101Scf00610g10017, Peinf101Scf00610g11001, Peinf101Scf00610g11002, Peinf101Scf00610g13013, Peinf101Scf00613g02005, Peinf101Scf00613g07001, Peinf101Scf00613g08010, Peinf101Scf00613g10002, Peinf101Scf00614g00010, Peinf101Scf00614g00012, Peinf101Scf00614g02019, Peinf101Scf00614g03014, Peinf101Scf00614g07021, Peinf101Scf00614g07030, Peinf101Scf00614g07034,
Peinf101Scf00614g08002, Peinf101Scf00614g09010, Peinf101Scf00614g10017, Peinf101Scf00614g10019, Peinf101Scf00614g11024, Peinf101Scf00614g12004, Peinf101Scf00614g12012, Peinf101Scf00614g13014, Peinf101Scf00618g00007, Peinf101Scf00618g01017, Peinf101Scf00618g05006, Peinf101Scf00618g06002, Peinf101Scf00618g07021, Peinf101Scf00620g00006, Peinf101Scf00620g01002, Peinf101Scf00620g01017, Peinf101Scf00620g02020, Peinf101Scf00620g07016, Peinf101Scf00620g07019, Peinf101Scf00622g01006, Peinf101Scf00622g09013, Peinf101Scf00623g02015, Peinf101Scf00623g03003, Peinf101Scf00623g04003, Peinf101Scf00623g04024,
Peinf101Scf00623g04025, Peinf101Scf00623g05013, Peinf101Scf00625g00004, Peinf101Scf00625g14012, Peinf101Scf00629g04011, Peinf101Scf00629g07019, Peinf101Scf00630g06011, Peinf101Scf00631g00009, Peinf101Scf00631g04001, Peinf101Scf00631g06008, Peinf101Scf00631g07009, Peinf101Scf00631g07016, Peinf101Scf00631g07018, Peinf101Scf00633g01019, Peinf101Scf00633g01022, Peinf101Scf00633g01033, Peinf101Scf00633g03023, Peinf101Scf00633g04022, Peinf101Scf00633g05023, Peinf101Scf00633g05029, Peinf101Scf00633g06020, Peinf101Scf00633g07004, Peinf101Scf00633g07022, Peinf101Scf00633g07035, Peinf101Scf00633g07036,
Peinf101Scf00634g02015, Peinf101Scf00634g04013, Peinf101Scf00634g05007, Peinf101Scf00634g07008, Peinf101Scf00634g08003, Peinf101Scf00634g09002, Peinf101Scf00635g02013, Peinf101Scf00635g03002, Peinf101Scf00635g04022, Peinf101Scf00635g06002, Peinf101Scf00639g01015, Peinf101Scf00639g03005, Peinf101Scf00639g04003, Peinf101Scf00639g06008, Peinf101Scf00640g01009, Peinf101Scf00640g02027, Peinf101Scf00641g01006, Peinf101Scf00641g01024, Peinf101Scf00641g01030, Peinf101Scf00641g01031, Peinf101Scf00641g01033, Peinf101Scf00641t01001, Peinf101Scf00642g02011, Peinf101Scf00642g03021, Peinf101Scf00642g04020,
Peinf101Scf00643g02009, Peinf101Scf00643g04016, Peinf101Scf00645g01012, Peinf101Scf00645g02006, Peinf101Scf00645g03009, Peinf101Scf00645g04010, Peinf101Scf00645g05013, Peinf101Scf00645g05019, Peinf101Scf00645g07001, Peinf101Scf00645g09008, Peinf101Scf00645g11009, Peinf101Scf00645g14010, Peinf101Scf00647g05009, Peinf101Scf00647g06004, Peinf101Scf00648g00001, Peinf101Scf00650g01007, Peinf101Scf00650g03019, Peinf101Scf00650g07032, Peinf101Scf00650g07037, Peinf101Scf00650g08027, Peinf101Scf00650g09024, Peinf101Scf00650g10009, Peinf101Scf00650g10043, Peinf101Scf00650g10046, Peinf101Scf00650g11030,
Peinf101Scf00650g12002, Peinf101Scf00650g13005, Peinf101Scf00650g13037, Peinf101Scf00650g13042, Peinf101Scf00650g14025, Peinf101Scf00650g14033, Peinf101Scf00650g15038, Peinf101Scf00650g16008, Peinf101Scf00650g16030, Peinf101Scf00650g18008, Peinf101Scf00650g18026, Peinf101Scf00650g18027, Peinf101Scf00650g18031, Peinf101Scf00650g20026, Peinf101Scf00650g20040, Peinf101Scf00650g20043, Peinf101Scf00650g21035, Peinf101Scf00650g21036, Peinf101Scf00650g21045, Peinf101Scf00650g22040, Peinf101Scf00650g24034, Peinf101Scf00650g25004, Peinf101Scf00650g27009, Peinf101Scf00650g27044, Peinf101Scf00650g27060,
Peinf101Scf00650g28032, Peinf101Scf00650g28033, Peinf101Scf00650g28047, Peinf101Scf00650g29037, Peinf101Scf00650g29060, Peinf101Scf00650t11002, Peinf101Scf00652g00018, Peinf101Scf00652g00020, Peinf101Scf00652g02001, Peinf101Scf00652g03019, Peinf101Scf00652g03028, Peinf101Scf00652g03030, Peinf101Scf00652g06003, Peinf101Scf00652g06014, Peinf101Scf00652g08004, Peinf101Scf00652g08019, Peinf101Scf00652g08022, Peinf101Scf00652g09010, Peinf101Scf00652g11013, Peinf101Scf00652g13005, Peinf101Scf00653g04002, Peinf101Scf00655g04020, Peinf101Scf00655g05010, Peinf101Scf00655g05015, Peinf101Scf00655g06015,
Peinf101Scf00655g08010, Peinf101Scf00655g11002, Peinf101Scf00655g11011, Peinf101Scf00655g16012, Peinf101Scf00657g02010, Peinf101Scf00657g03026, Peinf101Scf00657g03027, Peinf101Scf00657g05016, Peinf101Scf00657g05018, Peinf101Scf00657g05024, Peinf101Scf00659g02022, Peinf101Scf00660g01017, Peinf101Scf00660g01018, Peinf101Scf00660g01020, Peinf101Scf00660g02005, Peinf101Scf00661g00019, Peinf101Scf00661g01001, Peinf101Scf00661g01035, Peinf101Scf00661g01037, Peinf101Scf00661g02002, Peinf101Scf00661g02040, Peinf101Scf00661g03002, Peinf101Scf00661g04007, Peinf101Scf00661g05011, Peinf101Scf00661g05034,
Peinf101Scf00661g05036, Peinf101Scf00661g05038, Peinf101Scf00661g05047, Peinf101Scf00661g05050, Peinf101Scf00664g01019, Peinf101Scf00664g01021, Peinf101Scf00664g01024, Peinf101Scf00664g02018, Peinf101Scf00664g08011, Peinf101Scf00664g10002, Peinf101Scf00664g10005, Peinf101Scf00664g10024, Peinf101Scf00664g13006, Peinf101Scf00664g13022, Peinf101Scf00664g14003, Peinf101Scf00665g01036, Peinf101Scf00665g02030, Peinf101Scf00665g03003, Peinf101Scf00665g03008, Peinf101Scf00665g04003, Peinf101Scf00665g04013, Peinf101Scf00665g06004, Peinf101Scf00665g08043, Peinf101Scf00665g11019, Peinf101Scf00665g11028,
Peinf101Scf00665g12001, Peinf101Scf00665g12026, Peinf101Scf00665g13006, Peinf101Scf00665g14019, Peinf101Scf00665g14021, Peinf101Scf00665g14023, Peinf101Scf00665g15035, Peinf101Scf00665g16025, Peinf101Scf00665g16027, Peinf101Scf00665g17015, Peinf101Scf00665g17027, Peinf101Scf00665g18017, Peinf101Scf00665g19026, Peinf101Scf00665g20020, Peinf101Scf00665g21021, Peinf101Scf00665g22048, Peinf101Scf00665g22052, Peinf101Scf00665g22059, Peinf101Scf00665g23017, Peinf101Scf00665t02004, Peinf101Scf00667g01011, Peinf101Scf00667g02002, Peinf101Scf00668g00008, Peinf101Scf00668g03002, Peinf101Scf00668g03018,
Peinf101Scf00670g04012, Peinf101Scf00670g05019, Peinf101Scf00670g08005, Peinf101Scf00671g00004, Peinf101Scf00671g01005, Peinf101Scf00672g06014, Peinf101Scf00672g08001, Peinf101Scf00672g10012, Peinf101Scf00672g10013, Peinf101Scf00672g13027, Peinf101Scf00674g00007, Peinf101Scf00674g02020, Peinf101Scf00674g04008, Peinf101Scf00674g05006, Peinf101Scf00674g05007, Peinf101Scf00674g06003, Peinf101Scf00674g06015, Peinf101Scf00674g07017, Peinf101Scf00675g01010, Peinf101Scf00675g05002, Peinf101Scf00675g05008, Peinf101Scf00675g07017, Peinf101Scf00676g00018, Peinf101Scf00677g05009, Peinf101Scf00677g05012,
Peinf101Scf00677g07002, Peinf101Scf00677g10009, Peinf101Scf00677g11007, Peinf101Scf00677g13005, Peinf101Scf00677g14006, Peinf101Scf00677g14008, Peinf101Scf00678g00003, Peinf101Scf00679g00014, Peinf101Scf00679g02011, Peinf101Scf00679g07002, Peinf101Scf00679g10005, Peinf101Scf00679g12007, Peinf101Scf00680g01020, Peinf101Scf00680g01023, Peinf101Scf00680g02011, Peinf101Scf00680g05001, Peinf101Scf00680g05018, Peinf101Scf00680g06003, Peinf101Scf00680g06015, Peinf101Scf00682g00003, Peinf101Scf00682g01030, Peinf101Scf00682g01039, Peinf101Scf00682g01048, Peinf101Scf00682g01070, Peinf101Scf00685g08008,
Peinf101Scf00686g00008, Peinf101Scf00686g02047, Peinf101Scf00686g02048, Peinf101Scf00688g00007, Peinf101Scf00688g01014, Peinf101Scf00688g04005, Peinf101Scf00688g09011, Peinf101Scf00688g11016, Peinf101Scf00688g11022, Peinf101Scf00689g00001, Peinf101Scf00689g01001, Peinf101Scf00690g00010, Peinf101Scf00690g00014, Peinf101Scf00692g00018, Peinf101Scf00692g02009, Peinf101Scf00692g03015, Peinf101Scf00692g13004, Peinf101Scf00692g16008, Peinf101Scf00692g17007, Peinf101Scf00692g18001, Peinf101Scf00692g18021, Peinf101Scf00692g19020, Peinf101Scf00692g19021, Peinf101Scf00692g21025, Peinf101Scf00692g22020,
Peinf101Scf00694g03009, Peinf101Scf00694g06020, Peinf101Scf00696t00001, Peinf101Scf00696t00003, Peinf101Scf00698g02023, Peinf101Scf00699g00006, Peinf101Scf00702g07014, Peinf101Scf00702g07015, Peinf101Scf00702g08013, Peinf101Scf00702g08020, Peinf101Scf00702g13017, Peinf101Scf00706g02008, Peinf101Scf00706g04004, Peinf101Scf00706g04006, Peinf101Scf00707g00006, Peinf101Scf00713g02002, Peinf101Scf00713g02006, Peinf101Scf00713g03023, Peinf101Scf00713g05026, Peinf101Scf00713g06008, Peinf101Scf00713g06009, Peinf101Scf00713g07019, Peinf101Scf00713g07022, Peinf101Scf00713g08006, Peinf101Scf00713g09019,
Peinf101Scf00713g09020, Peinf101Scf00713g09021, Peinf101Scf00713g09022, Peinf101Scf00713g09024, Peinf101Scf00713g10024, Peinf101Scf00713g11021, Peinf101Scf00713g11022, Peinf101Scf00714g00002, Peinf101Scf00714g01009, Peinf101Scf00714g02002, Peinf101Scf00714g03016, Peinf101Scf00714g05007, Peinf101Scf00714g05008, Peinf101Scf00714g05022, Peinf101Scf00714g06016, Peinf101Scf00714g07004, Peinf101Scf00716g02003, Peinf101Scf00716g03008, Peinf101Scf00716g04007, Peinf101Scf00716g05005, Peinf101Scf00716g05013, Peinf101Scf00716g06007, Peinf101Scf00717g00005, Peinf101Scf00717g04031, Peinf101Scf00717g04032,
Peinf101Scf00719g01001, Peinf101Scf00719g01003, Peinf101Scf00719g02004, Peinf101Scf00719g02025, Peinf101Scf00719g03002, Peinf101Scf00719g04018, Peinf101Scf00719g05007, Peinf101Scf00721g00015, Peinf101Scf00721g03014, Peinf101Scf00722g00007, Peinf101Scf00723g00002, Peinf101Scf00723g06016, Peinf101Scf00723g06017, Peinf101Scf00723g07001, Peinf101Scf00724g00017, Peinf101Scf00726g00010, Peinf101Scf00726g02004, Peinf101Scf00726g04019, Peinf101Scf00728g01015, Peinf101Scf00728g03011, Peinf101Scf00728g05036, Peinf101Scf00728g05037, Peinf101Scf00728g05040, Peinf101Scf00731g00020, Peinf101Scf00732g01021,
Peinf101Scf00733g11003, Peinf101Scf00733g11005, Peinf101Scf00734g00014, Peinf101Scf00734g00015, Peinf101Scf00734g02005, Peinf101Scf00734g03006, Peinf101Scf00734g03008, Peinf101Scf00734g04010, Peinf101Scf00734g05019, Peinf101Scf00734g10008, Peinf101Scf00734g12027, Peinf101Scf00734g12029, Peinf101Scf00735g00009, Peinf101Scf00735g01008, Peinf101Scf00735g03003, Peinf101Scf00735g03011, Peinf101Scf00735g04001, Peinf101Scf00735g04009, Peinf101Scf00735g05013, Peinf101Scf00735g08004, Peinf101Scf00735g08014, Peinf101Scf00735g10002, Peinf101Scf00736g00015, Peinf101Scf00736g02023, Peinf101Scf00736g03012,
Peinf101Scf00736g04017, Peinf101Scf00736g06012, Peinf101Scf00736g07032, Peinf101Scf00736g11009, Peinf101Scf00736g17005, Peinf101Scf00736g29005, Peinf101Scf00737g00009, Peinf101Scf00737g01014, Peinf101Scf00737g02022, Peinf101Scf00737g02030, Peinf101Scf00737g05013, Peinf101Scf00737g06007, Peinf101Scf00738g00020, Peinf101Scf00738g01009, Peinf101Scf00738g02036, Peinf101Scf00740g12014, Peinf101Scf00740g12015, Peinf101Scf00741g05010, Peinf101Scf00743g05018, Peinf101Scf00743g05019, Peinf101Scf00743g08001, Peinf101Scf00746g03009, Peinf101Scf00746g04004, Peinf101Scf00746g08004, Peinf101Scf00747g00016,
Peinf101Scf00748g00019, Peinf101Scf00748g00022, Peinf101Scf00750g01015, Peinf101Scf00750g01016, Peinf101Scf00750g02025, Peinf101Scf00750g06005, Peinf101Scf00752g00002, Peinf101Scf00752g04003, Peinf101Scf00752g04013, Peinf101Scf00753g01001, Peinf101Scf00753g01017, Peinf101Scf00753g01018, Peinf101Scf00753g02020, Peinf101Scf00753g02022, Peinf101Scf00753g06005, Peinf101Scf00753g07023, Peinf101Scf00753g07024, Peinf101Scf00753g07026, Peinf101Scf00753g09014, Peinf101Scf00753g14012, Peinf101Scf00753g15010, Peinf101Scf00753g16020, Peinf101Scf00753g16023, Peinf101Scf00753g17001, Peinf101Scf00753g18019,
Peinf101Scf00754g03028, Peinf101Scf00755g01011, Peinf101Scf00756g00001, Peinf101Scf00756g00002, Peinf101Scf00756g00009, Peinf101Scf00756g00035, Peinf101Scf00756g01011, Peinf101Scf00756g01020, Peinf101Scf00756g01023, Peinf101Scf00756g01024, Peinf101Scf00756g02017, Peinf101Scf00756g02021, Peinf101Scf00756g04010, Peinf101Scf00756g05037, Peinf101Scf00756g05041, Peinf101Scf00756g05044, Peinf101Scf00756g05053, Peinf101Scf00757g00010, Peinf101Scf00758g00009, Peinf101Scf00758g00011, Peinf101Scf00761g02003, Peinf101Scf00762g01016, Peinf101Scf00762g05004, Peinf101Scf00762g09018, Peinf101Scf00762g11014,
Peinf101Scf00762g11015, Peinf101Scf00762g11018, Peinf101Scf00762g12008, Peinf101Scf00762g12032, Peinf101Scf00763g00013, Peinf101Scf00763g01024, Peinf101Scf00763g04002, Peinf101Scf00763g04017, Peinf101Scf00763g04018, Peinf101Scf00765g07031, Peinf101Scf00766g00008, Peinf101Scf00766g06001, Peinf101Scf00766g08003, Peinf101Scf00768g00005, Peinf101Scf00768g03007, Peinf101Scf00771g03005, Peinf101Scf00772g02013, Peinf101Scf00772g02014, Peinf101Scf00772g04012, Peinf101Scf00772g09014, Peinf101Scf00774g00003, Peinf101Scf00774g00007, Peinf101Scf00774g01015, Peinf101Scf00774g02014, Peinf101Scf00774g04004,
Peinf101Scf00774g04016, Peinf101Scf00774g07018, Peinf101Scf00775g00002, Peinf101Scf00775g00006, Peinf101Scf00776g00030, Peinf101Scf00777g02027, Peinf101Scf00777g03004, Peinf101Scf00777g03005, Peinf101Scf00777g03033, Peinf101Scf00778g05003, Peinf101Scf00778g09006, Peinf101Scf00778g09014, Peinf101Scf00778g09017, Peinf101Scf00778g09019, Peinf101Scf00778g17016, Peinf101Scf00778g18003, Peinf101Scf00782g00017, Peinf101Scf00782g01030, Peinf101Scf00782g01038, Peinf101Scf00782g02035, Peinf101Scf00782g02044, Peinf101Scf00782g03038, Peinf101Scf00782g05001, Peinf101Scf00782g06015, Peinf101Scf00782g08018,
Peinf101Scf00782g08022, Peinf101Scf00782g09016, Peinf101Scf00782g10026, Peinf101Scf00782g10039, Peinf101Scf00782g10041, Peinf101Scf00782g11007, Peinf101Scf00782g12032, Peinf101Scf00782g15002, Peinf101Scf00782g15006, Peinf101Scf00782g16028, Peinf101Scf00782g16029, Peinf101Scf00782g17005, Peinf101Scf00782g17013, Peinf101Scf00782g17020, Peinf101Scf00782g17029, Peinf101Scf00782g17030, Peinf101Scf00782g17045, Peinf101Scf00782g18006, Peinf101Scf00782g18028, Peinf101Scf00784g00014, Peinf101Scf00784g02018, Peinf101Scf00784g02019, Peinf101Scf00784g06004, Peinf101Scf00784g06015, Peinf101Scf00787g02038,
Peinf101Scf00789g00003, Peinf101Scf00789g01015, Peinf101Scf00789g05017, Peinf101Scf00789g12007, Peinf101Scf00791g00028, Peinf101Scf00791g00038, Peinf101Scf00791g01012, Peinf101Scf00791g01018, Peinf101Scf00791g01029, Peinf101Scf00791g02013, Peinf101Scf00791g02027, Peinf101Scf00791g03018, Peinf101Scf00791g03023, Peinf101Scf00791g06002, Peinf101Scf00791g06016, Peinf101Scf00791g07019, Peinf101Scf00791g08016, Peinf101Scf00791g08033, Peinf101Scf00791g10026, Peinf101Scf00791g10033, Peinf101Scf00791g11029, Peinf101Scf00791g11030, Peinf101Scf00791g13005, Peinf101Scf00791g13044, Peinf101Scf00791g13046,
Peinf101Scf00791t08001, Peinf101Scf00792g01009, Peinf101Scf00792g02004, Peinf101Scf00792g02019, Peinf101Scf00792g02027, Peinf101Scf00792g03011, Peinf101Scf00792g04002, Peinf101Scf00792g04019, Peinf101Scf00792g05034, Peinf101Scf00792g06027, Peinf101Scf00792g06030, Peinf101Scf00793g04006, Peinf101Scf00793g04029, Peinf101Scf00793g05021, Peinf101Scf00793g06020, Peinf101Scf00793g06021, Peinf101Scf00793g07012, Peinf101Scf00793g08001, Peinf101Scf00793g08016, Peinf101Scf00793g08018, Peinf101Scf00793g09015, Peinf101Scf00793g11018, Peinf101Scf00793g11027, Peinf101Scf00793g12019, Peinf101Scf00793g13013,
Peinf101Scf00793g13022, Peinf101Scf00793g14031, Peinf101Scf00793g14034, Peinf101Scf00793g14036, Peinf101Scf00795g06001, Peinf101Scf00795g06002, Peinf101Scf00796g00014, Peinf101Scf00796g00025, Peinf101Scf00796g02009, Peinf101Scf00796g03003, Peinf101Scf00797g01010, Peinf101Scf00797g02006, Peinf101Scf00797g17004, Peinf101Scf00801g01007, Peinf101Scf00803g00023, Peinf101Scf00805g03005, Peinf101Scf00805g06018, Peinf101Scf00805g08005, Peinf101Scf00805g08013, Peinf101Scf00807g01011, Peinf101Scf00807g01012, Peinf101Scf00808g00016, Peinf101Scf00808g00034, Peinf101Scf00809g00018, Peinf101Scf00809g01022,
Peinf101Scf00809g01023, Peinf101Scf00809g02025, Peinf101Scf00809g03014, Peinf101Scf00809g05016, Peinf101Scf00809g05021, Peinf101Scf00809g05022, Peinf101Scf00809g05027, Peinf101Scf00809g05032, Peinf101Scf00809g06018, Peinf101Scf00809g06022, Peinf101Scf00811g00050, Peinf101Scf00811g00051, Peinf101Scf00811g00054, Peinf101Scf00813g00006, Peinf101Scf00813g00007, Peinf101Scf00813g01023, Peinf101Scf00813g02017, Peinf101Scf00813g02019, Peinf101Scf00813g02021, Peinf101Scf00815g07007, Peinf101Scf00815g09004, Peinf101Scf00815g15016, Peinf101Scf00816g00014, Peinf101Scf00816g01008, Peinf101Scf00816g02014,
Peinf101Scf00816g03006, Peinf101Scf00820g00019, Peinf101Scf00820g01029, Peinf101Scf00821g00017, Peinf101Scf00822g00007, Peinf101Scf00822g00019, Peinf101Scf00822g00023, Peinf101Scf00822g01003, Peinf101Scf00822g01018, Peinf101Scf00823g02006, Peinf101Scf00823g06007, Peinf101Scf00823g06016, Peinf101Scf00823g17001, Peinf101Scf00824g02020, Peinf101Scf00824g06012, Peinf101Scf00824g07008, Peinf101Scf00824g07038, Peinf101Scf00824g07045, Peinf101Scf00824g07047, Peinf101Scf00829g00004, Peinf101Scf00829g00010, Peinf101Scf00830g00009, Peinf101Scf00830g04016, Peinf101Scf00832g01029, Peinf101Scf00832g03013,
Peinf101Scf00832g04005, Peinf101Scf00832g07006, Peinf101Scf00832g09038, Peinf101Scf00832g09039, Peinf101Scf00832g09040, Peinf101Scf00832g09041, Peinf101Scf00833g01019, Peinf101Scf00834g01011, Peinf101Scf00835g04018, Peinf101Scf00835g05017, Peinf101Scf00835g05020, Peinf101Scf00835g06020, Peinf101Scf00835g06025, Peinf101Scf00835g06027, Peinf101Scf00835g08001, Peinf101Scf00835g09025, Peinf101Scf00835g10021, Peinf101Scf00835g10022, Peinf101Scf00835g10030, Peinf101Scf00835g11024, Peinf101Scf00835g11036, Peinf101Scf00836g00014, Peinf101Scf00837g05008, Peinf101Scf00837g08016, Peinf101Scf00837g12018,
Peinf101Scf00837g12020, Peinf101Scf00839g02008, Peinf101Scf00842g02001, Peinf101Scf00845g00008, Peinf101Scf00845g02015, Peinf101Scf00847g00001, Peinf101Scf00847g00003, Peinf101Scf00848g05016, Peinf101Scf00848g07011, Peinf101Scf00848g09004, Peinf101Scf00848g11001, Peinf101Scf00848g14009, Peinf101Scf00848g15002, Peinf101Scf00848g15010, Peinf101Scf00848g15011, Peinf101Scf00850g05006, Peinf101Scf00851g00012, Peinf101Scf00851g00019, Peinf101Scf00851g02013, Peinf101Scf00851g04015, Peinf101Scf00851g04016, Peinf101Scf00854g00022, Peinf101Scf00856g04010, Peinf101Scf00857g02023, Peinf101Scf00857g03001,
Peinf101Scf00857g05008, Peinf101Scf00857g07014, Peinf101Scf00858g00010, Peinf101Scf00861g03022, Peinf101Scf00861t01001, Peinf101Scf00864g00008, Peinf101Scf00864g02012, Peinf101Scf00864g02019, Peinf101Scf00864g03002, Peinf101Scf00866g00003, Peinf101Scf00866g00017, Peinf101Scf00866g01003, Peinf101Scf00868g01003, Peinf101Scf00868g03007, Peinf101Scf00868g05007, Peinf101Scf00870g00008, Peinf101Scf00870g01016, Peinf101Scf00871g00003, Peinf101Scf00871g04012, Peinf101Scf00871g04013, Peinf101Scf00871g05001, Peinf101Scf00871g05011, Peinf101Scf00871g07013, Peinf101Scf00871g07022, Peinf101Scf00871g08017,
Peinf101Scf00871g09017, Peinf101Scf00872g00012, Peinf101Scf00872g01001, Peinf101Scf00872g02013, Peinf101Scf00872g05015, Peinf101Scf00872g05016, Peinf101Scf00872g08009, Peinf101Scf00872g08024, Peinf101Scf00872g10020, Peinf101Scf00872g10023, Peinf101Scf00872g10024, Peinf101Scf00872g10030, Peinf101Scf00872g10035, Peinf101Scf00872g14007, Peinf101Scf00872g15009, Peinf101Scf00872g15032, Peinf101Scf00872g15037, Peinf101Scf00872g15044, Peinf101Scf00872g15054, Peinf101Scf00872g15055, Peinf101Scf00873g00002, Peinf101Scf00873g00003, Peinf101Scf00873g00019, Peinf101Scf00876g03008, Peinf101Scf00876g15016,
Peinf101Scf00876g15017, Peinf101Scf00876t06001, Peinf101Scf00878g00005, Peinf101Scf00878g04014, Peinf101Scf00879g00002, Peinf101Scf00879g01007, Peinf101Scf00879g02010, Peinf101Scf00879g02011, Peinf101Scf00879g03009, Peinf101Scf00879g03016, Peinf101Scf00879g04012, Peinf101Scf00879g06007, Peinf101Scf00879g07009, Peinf101Scf00879g08001, Peinf101Scf00879g08022, Peinf101Scf00879g08023, Peinf101Scf00879g10014, Peinf101Scf00879g14023, Peinf101Scf00879g22002, Peinf101Scf00882g02017, Peinf101Scf00883g01018, Peinf101Scf00883g01020, Peinf101Scf00883g04012, Peinf101Scf00883g07013, Peinf101Scf00883g11015,
Peinf101Scf00883g16012, Peinf101Scf00887g01022, Peinf101Scf00887g01024, Peinf101Scf00887g01030, Peinf101Scf00887g01033, Peinf101Scf00887g03015, Peinf101Scf00887g04005, Peinf101Scf00887g04013, Peinf101Scf00887g04016, Peinf101Scf00887g05032, Peinf101Scf00887g05037, Peinf101Scf00888g01002, Peinf101Scf00888g02010, Peinf101Scf00888g03005, Peinf101Scf00888g06005, Peinf101Scf00888g06023, Peinf101Scf00888g06035, Peinf101Scf00888g06037, Peinf101Scf00889g00013, Peinf101Scf00889g01002, Peinf101Scf00889g01047, Peinf101Scf00889g01050, Peinf101Scf00889g01053, Peinf101Scf00889g02024, Peinf101Scf00889g03003,
Peinf101Scf00889g03029, Peinf101Scf00889g03031, Peinf101Scf00889g06002, Peinf101Scf00889g06004, Peinf101Scf00889g06025, Peinf101Scf00889g06028, Peinf101Scf00889g07002, Peinf101Scf00889g07007, Peinf101Scf00889g09018, Peinf101Scf00889g10011, Peinf101Scf00889g10022, Peinf101Scf00889g10029, Peinf101Scf00889g10033, Peinf101Scf00889g10035, Peinf101Scf00889g11033, Peinf101Scf00889g13002, Peinf101Scf00889g13029, Peinf101Scf00889g14025, Peinf101Scf00889g14034, Peinf101Scf00889g14045, Peinf101Scf00889g15020, Peinf101Scf00889g15035, Peinf101Scf00889g15036, Peinf101Scf00889g15042, Peinf101Scf00889g15043

Regulon: Peinf101Scf01349g03025 targets
